Pathway: Flavonoid biosynthesis - Triticum dicoccoides (wild emmer wheat)
KEGG pathway tdc00941
Organism: Triticum dicoccoides (wild emmer wheat) (Eukaryotes > Plants > Monocots > Grass family)
The steps and any description are KEGG's general ones. This genome's genes are matched to them by orthology.
Class: Metabolism > Biosynthesis of other secondary metabolites

Flavonoids are a major class of plant secondary metabolites that serves a multitude of functions including pigments and antioxidant activity. Flavonoids are synthesized from phenylpropanoid derivatives by condensation with malonyl-CoA. For example, condensation of p-coumaroyl-CoA (C6-C3) with three malonyl-CoA (C3) molecules results in naringenin chalcone with a diphenylpropane (C6-C3-C6) unit, which is converted to naringenin with the flavone (2-phenylchromen-4-one) backbone by conjugate ring closure. These and further modifications yield a variety of structural forms including chalcones, flavanones, dihyroflavonols, and flavans, anthocyanins, flavones and flavonols, and isoflavonoids.

[Flavonoid biosynthesis, naringenin => pelargonidin (module M00138, complete in this genome)]
1. Naringenin => Dihydrokaempferol. Naringenin + 2-Oxoglutarate + Oxygen <=> Dihydrokaempferol + Succinate + CO2 (R02444, EC 1.14.11.9). Catalysed by naringenin 3-dioxygenase: 119356708, 119365932, 119366543.
2. Dihydrokaempferol => cis-3,4-Leucopelargonidin. cis-3,4-Leucopelargonidin + NADP+ <=> Dihydrokaempferol + NADPH + H+ (R03123, EC 1.1.1.219). Catalysed by bifunctional dihydroflavonol 4-reductase/flavanone 4-reductase: 119268458, 119276348.
3. cis-3,4-Leucopelargonidin => Pelargonidin. cis-3,4-Leucopelargonidin + 2-Oxoglutarate + Oxygen <=> Pelargonidin + Succinate + CO2 + 2 H2O (R04276, EC 1.14.20.4). Catalysed by anthocyanidin synthase: 119314263, 119324987, 119368967.

[Flavanone biosynthesis, p-coumaroyl-CoA => liquiritigenin (module M00940, partly present)]
1. p-Coumaroyl-CoA => Isoliquiritigenin. p-Coumaroyl-CoA + 3 Malonyl-CoA + NADPH + H+ <=> Isoliquiritigenin + 4 CoA + 3 CO2 + NADP+ + H2O (R06568, EC 2.3.1.170). Catalysed by chalcone synthase: 119300036, 119300456, 119316879, 119316888, 119316897, 119316912, 119316920, 119316929, 119341264, 119349646, 119349729, 119352754, 119352759, 119352829, 119356930, 119357412, 119361794, 119361861, 119366176, 119366541.
2. Isoliquiritigenin <=> Liquiritigenin (R06556, EC 5.5.1.6). Catalysed by chalcone isomerase: 119300945, 119303798, 119308464, 119312504, 119340807.

[Further reactions]
  Naringenin => Eriodictyol. Naringenin + [Reduced NADPH---hemoprotein reductase] + Oxygen <=> Eriodictyol + [Oxidized NADPH---hemoprotein reductase] + H2O (R02442, EC 1.14.14.81, 1.14.14.82). Catalysed by flavonoid 3'-monooxygenase: 119295285, 119319554, 119322175, 119329613, 119338089, 119349858, 119366542; flavonoid 3',5'-hydroxylase: 119288140, 119314882, 119317373, 119324785, 119324825, 119325713, 119330628, 119366002.
  Luteolin => Tricetin. Luteolin + [Reduced NADPH---hemoprotein reductase] + Oxygen <=> Tricetin + [Oxidized NADPH---hemoprotein reductase] + H2O (R10260, EC 1.14.14.81). Catalysed by flavonoid 3',5'-hydroxylase: 119288140, 119314882, 119317373, 119324785, 119324825, 119325713, 119330628, 119366002.
  Eriodictyol => Taxifolin. Eriodictyol + 2-Oxoglutarate + Oxygen <=> Taxifolin + Succinate + CO2 (R03640, EC 1.14.11.9). Catalysed by naringenin 3-dioxygenase: 119356708, 119365932, 119366543.
  Taxifolin => Quercetin. Taxifolin + 2-Oxoglutarate + Oxygen <=> Quercetin + Succinate + CO2 + H2O (R02160, EC 1.14.20.6). Catalysed by flavonol synthase: 119294168, 119304118, 119318079, FLS1 (119321892).
  Quercetin => Myricetin. Quercetin + [Reduced NADPH---hemoprotein reductase] + Oxygen <=> Myricetin + [Oxidized NADPH---hemoprotein reductase] + H2O (R10258, EC 1.14.14.81). Catalysed by flavonoid 3',5'-hydroxylase: 119288140, 119314882, 119317373, 119324785, 119324825, 119325713, 119330628, 119366002.
  Taxifolin => Leucocyanidin. Leucocyanidin + NADP+ <=> Taxifolin + NADPH + H+ (R03636, EC 1.1.1.219). Catalysed by bifunctional dihydroflavonol 4-reductase/flavanone 4-reductase: 119268458, 119276348.
  Leucocyanidin => Cyanidin. Cyanidin + Succinate + CO2 + 2 H2O <=> Leucocyanidin + 2-Oxoglutarate + Oxygen + H+ (R05036, EC 1.14.20.4). Catalysed by anthocyanidin synthase: 119314263, 119324987, 119368967.
  Cyanidin => (-)-Epicatechin. (-)-Epicatechin + 2 NADP+ <=> Cyanidin + 2 NADPH + H+ (R06542, EC 1.3.1.77). Catalysed by anthocyanidin reductase: 119273584, 119340433, 119343101, 119343446, 119344362, 119344363, 119344594, 119345496, 119348096, 119348639, 119352459, 119356613, 119356614, 119356615, 119356617, 119356618, 119356619, 119356622, 119356623, 119356625, 119356627, 119357206, 119357207, 119358703, 119361244, 119365826, 119365829, 119365830, 119365831, 119365832, 119365836, 119365837, 119366539, 119366540, 119368461.
  Leucocyanidin => Taxifolin. Leucocyanidin + 2-Oxoglutarate + Oxygen <=> Taxifolin + Succinate + CO2 + H2O (R05723, EC 1.14.20.4). Catalysed by anthocyanidin synthase: 119314263, 119324987, 119368967.
  Taxifolin => Dihydromyricetin. Taxifolin + [Reduced NADPH---hemoprotein reductase] + Oxygen <=> Dihydromyricetin + [Oxidized NADPH---hemoprotein reductase] + H2O (R03639, EC 1.14.14.81). Catalysed by flavonoid 3',5'-hydroxylase: 119288140, 119314882, 119317373, 119324785, 119324825, 119325713, 119330628, 119366002.
  Dihydromyricetin => Leucodelphinidin. Leucodelphinidin + NADP+ <=> Dihydromyricetin + NADPH + H+ (R05038, EC 1.1.1.219). Catalysed by bifunctional dihydroflavonol 4-reductase/flavanone 4-reductase: 119268458, 119276348.
  Leucodelphinidin => Delphinidin. Delphinidin + Succinate + CO2 + 2 H2O <=> Leucodelphinidin + 2-Oxoglutarate + Oxygen + H+ (R05037, EC 1.14.20.4). Catalysed by anthocyanidin synthase: 119314263, 119324987, 119368967.
  Delphinidin => (-)-Epigallocatechin. (-)-Epigallocatechin + 2 NADP+ <=> Delphinidin + 2 NADPH + H+ (R06543, EC 1.3.1.77). Catalysed by anthocyanidin reductase: 119273584, 119340433, 119343101, 119343446, 119344362, 119344363, 119344594, 119345496, 119348096, 119348639, 119352459, 119356613, 119356614, 119356615, 119356617, 119356618, 119356619, 119356622, 119356623, 119356625, 119356627, 119357206, 119357207, 119358703, 119361244, 119365826, 119365829, 119365830, 119365831, 119365832, 119365836, 119365837, 119366539, 119366540, 119368461.
  Leucodelphinidin => (+)-Gallocatechin. Leucodelphinidin + NADPH + H+ <=> (+)-Gallocatechin + NADP+ + H2O (R06533, EC 1.17.1.3). Catalysed by leucoanthocyanidin reductase: 119288727, 119293758, 119320953.
  Dihydromyricetin => Myricetin. Dihydromyricetin + 2-Oxoglutarate + Oxygen <=> Myricetin + Succinate + CO2 + H2O (R06539, EC 1.14.20.6). Catalysed by flavonol synthase: 119294168, 119304118, 119318079, FLS1.
  Leucocyanidin => (+)-Catechin. Leucocyanidin + NADPH + H+ <=> (+)-Catechin + NADP+ + H2O (R06532, EC 1.17.1.3). Catalysed by leucoanthocyanidin reductase: 119288727, 119293758, 119320953.
  Eriodictyol => Luteoforol. Luteoforol + NADP+ <=> Eriodictyol + NADPH + H+ (R04901, EC 1.1.1.234). Catalysed by bifunctional dihydroflavonol 4-reductase/flavanone 4-reductase: 119268458, 119276348.
  Eriodictyol => Pentahydroxyflavanone. Eriodictyol + [Reduced NADPH---hemoprotein reductase] + Oxygen <=> Pentahydroxyflavanone + [Oxidized NADPH---hemoprotein reductase] + H2O (R04902, EC 1.14.14.81). Catalysed by flavonoid 3',5'-hydroxylase: 119288140, 119314882, 119317373, 119324785, 119324825, 119325713, 119330628, 119366002.
  Pentahydroxyflavanone => Dihydromyricetin. Pentahydroxyflavanone + 2-Oxoglutarate + Oxygen <=> Dihydromyricetin + Succinate + CO2 (R05039, EC 1.14.11.9). Catalysed by naringenin 3-dioxygenase: 119356708, 119365932, 119366543.
  Eriodictyol => Luteolin. Eriodictyol + [Reduced NADPH---hemoprotein reductase] + Oxygen <=> Luteolin + [Oxidized NADPH---hemoprotein reductase] + 2 H2O (R12279, EC 1.14.19.76). Catalysed by flavone synthase II: 119352891, 119361919.
  Apigenin => Luteolin. Apigenin + [Reduced NADPH---hemoprotein reductase] + Oxygen <=> Luteolin + [Oxidized NADPH---hemoprotein reductase] + H2O (R06537, EC 1.14.14.81, 1.14.14.82). Catalysed by flavonoid 3'-monooxygenase: 119295285, 119319554, 119322175, 119329613, 119338089, 119349858, 119366542; flavonoid 3',5'-hydroxylase: 119288140, 119314882, 119317373, 119324785, 119324825, 119325713, 119330628, 119366002.
  Naringenin => Apiforol. Naringenin + NADPH + H+ <=> Apiforol + NADP+ (R06610, EC 1.1.1.234). Catalysed by bifunctional dihydroflavonol 4-reductase/flavanone 4-reductase: 119268458, 119276348.
  Naringenin => Apigenin. Naringenin + [Reduced NADPH---hemoprotein reductase] + Oxygen <=> Apigenin + [Oxidized NADPH---hemoprotein reductase] + 2 H2O (R12278, EC 1.14.19.76). Catalysed by flavone synthase II: 119352891, 119361919.
  Dihydrokaempferol => Taxifolin. Dihydrokaempferol + [Reduced NADPH---hemoprotein reductase] + Oxygen <=> Taxifolin + [Oxidized NADPH---hemoprotein reductase] + H2O (R03124, EC 1.14.14.81, 1.14.14.82). Catalysed by flavonoid 3'-monooxygenase: 119295285, 119319554, 119322175, 119329613, 119338089, 119349858, 119366542; flavonoid 3',5'-hydroxylase: 119288140, 119314882, 119317373, 119324785, 119324825, 119325713, 119330628, 119366002.
  Dihydrokaempferol => Kaempferol. Dihydrokaempferol + 2-Oxoglutarate + Oxygen <=> Kaempferol + Succinate + CO2 + H2O (R03126, EC 1.14.20.6). Catalysed by flavonol synthase: 119294168, 119304118, 119318079, FLS1.
  Kaempferol => Quercetin. Kaempferol + [Reduced NADPH---hemoprotein reductase] + Oxygen <=> Quercetin + [Oxidized NADPH---hemoprotein reductase] + H2O (R06538, EC 1.14.14.81, 1.14.14.82). Catalysed by flavonoid 3'-monooxygenase: 119295285, 119319554, 119322175, 119329613, 119338089, 119349858, 119366542; flavonoid 3',5'-hydroxylase: 119288140, 119314882, 119317373, 119324785, 119324825, 119325713, 119330628, 119366002.
  cis-3,4-Leucopelargonidin => Dihydrokaempferol. cis-3,4-Leucopelargonidin + 2-Oxoglutarate + Oxygen <=> Dihydrokaempferol + Succinate + CO2 + H2O (R06540, EC 1.14.20.4). Catalysed by anthocyanidin synthase: 119314263, 119324987, 119368967.
  cis-3,4-Leucopelargonidin => Afzelechin. cis-3,4-Leucopelargonidin + NADPH + H+ <=> Afzelechin + NADP+ + H2O (R06615, EC 1.17.1.3). Catalysed by leucoanthocyanidin reductase: 119288727, 119293758, 119320953.
  Pelargonidin => (-)-Epiafzelechin. (-)-Epiafzelechin + 2 NADP+ <=> Pelargonidin + 2 NADPH + H+ (R06541, EC 1.3.1.77). Catalysed by anthocyanidin reductase: 119273584, 119340433, 119343101, 119343446, 119344362, 119344363, 119344594, 119345496, 119348096, 119348639, 119352459, 119356613, 119356614, 119356615, 119356617, 119356618, 119356619, 119356622, 119356623, 119356625, 119356627, 119357206, 119357207, 119358703, 119361244, 119365826, 119365829, 119365830, 119365831, 119365832, 119365836, 119365837, 119366539, 119366540, 119368461.
  p-Coumaroyl-CoA => Naringenin chalcone. p-Coumaroyl-CoA + 3 Malonyl-CoA <=> Naringenin chalcone + 4 CoA + 3 CO2 (R01613, EC 2.3.1.74). Catalysed by chalcone synthase: 119300036, 119300456, 119316879, 119316888, 119316897, 119316912, 119316920, 119316929, 119341264, 119349646, 119349729, 119352754, 119352759, 119352829, 119356930, 119357412, 119361794, 119361861, 119366176, 119366541.
  Naringenin chalcone => Naringenin. Naringenin <=> Naringenin chalcone (R02446, EC 5.5.1.6). Catalysed by chalcone isomerase: 119300945, 119303798, 119308464, 119312504, 119340807.
  p-Coumaroyl-CoA => 4-Coumaroylshikimate. p-Coumaroyl-CoA + Shikimate <=> CoA + 4-Coumaroylshikimate (R02416, EC 2.3.1.133). Catalysed by shikimate O-hydroxycinnamoyltransferase: 119273127, 119273591, 119278324, 119279681, 119282064, 119282421, 119282610, 119282611, 119288283, 119288285, 119301687, 119305132, 119305619, 119309641, 119312324, 119314842, 119319318, 119319323, 119319324, 119319325, 119319327, 119321369, 119324086, 119325543, 119326443, 119329207, 119331947, 119332199, 119333182, 119335890, 119336490, 119339910, 119341181, 119343505, 119344793, 119345190, 119345282, 119346521, 119358697.
  4-Coumaroylshikimate => 5-O-Caffeoylshikimic acid. 4-Coumaroylshikimate + [Reduced NADPH---hemoprotein reductase] + Oxygen <=> 5-O-Caffeoylshikimic acid + [Oxidized NADPH---hemoprotein reductase] + H2O (R06582, EC 1.14.14.96). Catalysed by 5-O-(4-coumaroyl)-D-quinate 3'-monooxygenase: 119269306, 119277305, 119284878, 119348794.
  5-O-Caffeoylshikimic acid => Caffeoyl-CoA. 5-O-Caffeoylshikimic acid + CoA <=> Caffeoyl-CoA + Shikimate (R07433, EC 2.3.1.133). Catalysed by shikimate O-hydroxycinnamoyltransferase: 119273127, 119273591, 119278324, 119279681, 119282064, 119282421, 119282610, 119282611, 119288283, 119288285, 119301687, 119305132, 119305619, 119309641, 119312324, 119314842, 119319318, 119319323, 119319324, 119319325, 119319327, 119321369, 119324086, 119325543, 119326443, 119329207, 119331947, 119332199, 119333182, 119335890, 119336490, 119339910, 119341181, 119343505, 119344793, 119345190, 119345282, 119346521, 119358697.
  Caffeoyl-CoA => Feruloyl-CoA. S-Adenosyl-L-methionine + Caffeoyl-CoA <=> S-Adenosyl-L-homocysteine + Feruloyl-CoA (R01942, EC 2.1.1.104). Catalysed by caffeoyl-CoA O-methyltransferase: 119297496, 119305741, 119329807, 119334278, 119337423.
  Feruloyl-CoA => Homoeriodictyol chalcone. Feruloyl-CoA + 3 Malonyl-CoA <=> Homoeriodictyol chalcone + 4 CoA + 3 CO2 (R07989, EC 2.3.1.74). Catalysed by chalcone synthase: 119300036, 119300456, 119316879, 119316888, 119316897, 119316912, 119316920, 119316929, 119341264, 119349646, 119349729, 119352754, 119352759, 119352829, 119356930, 119357412, 119361794, 119361861, 119366176, 119366541.
  Caffeoyl-CoA => Eriodictyol chalcone. Caffeoyl-CoA + 3 Malonyl-CoA <=> Eriodictyol chalcone + 4 CoA + 3 CO2 (R07988, EC 2.3.1.74). Catalysed by chalcone synthase: 119300036, 119300456, 119316879, 119316888, 119316897, 119316912, 119316920, 119316929, 119341264, 119349646, 119349729, 119352754, 119352759, 119352829, 119356930, 119357412, 119361794, 119361861, 119366176, 119366541.
  p-Coumaroyl-CoA => p-Coumaroyl quinic acid. p-Coumaroyl-CoA + Quinate <=> CoA + p-Coumaroyl quinic acid (R07432, EC 2.3.1.133). Catalysed by shikimate O-hydroxycinnamoyltransferase: 119273127, 119273591, 119278324, 119279681, 119282064, 119282421, 119282610, 119282611, 119288283, 119288285, 119301687, 119305132, 119305619, 119309641, 119312324, 119314842, 119319318, 119319323, 119319324, 119319325, 119319327, 119321369, 119324086, 119325543, 119326443, 119329207, 119331947, 119332199, 119333182, 119335890, 119336490, 119339910, 119341181, 119343505, 119344793, 119345190, 119345282, 119346521, 119358697.
  p-Coumaroyl quinic acid => Chlorogenate. p-Coumaroyl quinic acid + [Reduced NADPH---hemoprotein reductase] + Oxygen <=> Chlorogenate + [Oxidized NADPH---hemoprotein reductase] + H2O (R04342, EC 1.14.14.96). Catalysed by 5-O-(4-coumaroyl)-D-quinate 3'-monooxygenase: 119269306, 119277305, 119284878, 119348794.
  Chlorogenate => Caffeoyl-CoA. Caffeoyl-CoA + Quinate <=> CoA + Chlorogenate (R01945, EC 2.3.1.133). Catalysed by shikimate O-hydroxycinnamoyltransferase: 119273127, 119273591, 119278324, 119279681, 119282064, 119282421, 119282610, 119282611, 119288283, 119288285, 119301687, 119305132, 119305619, 119309641, 119312324, 119314842, 119319318, 119319323, 119319324, 119319325, 119319327, 119321369, 119324086, 119325543, 119326443, 119329207, 119331947, 119332199, 119333182, 119335890, 119336490, 119339910, 119341181, 119343505, 119344793, 119345190, 119345282, 119346521, 119358697.
  Dihydro-4-coumaroyl-CoA => Phloretin. Dihydro-4-coumaroyl-CoA + 3 Malonyl-CoA <=> Phloretin + 4 CoA + 3 CO2 (R12117, EC 2.3.1.74). Catalysed by chalcone synthase: 119300036, 119300456, 119316879, 119316888, 119316897, 119316912, 119316920, 119316929, 119341264, 119349646, 119349729, 119352754, 119352759, 119352829, 119356930, 119357412, 119361794, 119361861, 119366176, 119366541.
  Butein <=> Butin (R07995, EC 5.5.1.6). Catalysed by chalcone isomerase: 119300945, 119303798, 119308464, 119312504, 119340807.
  Butin => Fustin. Butin + 2-Oxoglutarate + Oxygen <=> Fustin + Succinate + CO2 (R07997, EC 1.14.11.9). Catalysed by naringenin 3-dioxygenase: 119356708, 119365932, 119366543.
  Fustin => Fisetinidol-4beta-ol. Fisetinidol-4beta-ol + NADP+ <=> Fustin + NADPH + H+ (R07999, EC 1.1.1.219). Catalysed by bifunctional dihydroflavonol 4-reductase/flavanone 4-reductase: 119268458, 119276348.
  Liquiritigenin => Garbanzol. Liquiritigenin + 2-Oxoglutarate + Oxygen <=> Garbanzol + Succinate + CO2 (R07996, EC 1.14.11.9). Catalysed by naringenin 3-dioxygenase: 119356708, 119365932, 119366543.
  Garbanzol => 5-Deoxyleucopelargonidin. 5-Deoxyleucopelargonidin + NADP+ <=> Garbanzol + NADPH + H+ (R07998, EC 1.1.1.219). Catalysed by bifunctional dihydroflavonol 4-reductase/flavanone 4-reductase: 119268458, 119276348.
  Garbanzol => Fustin. Garbanzol + [Reduced NADPH---hemoprotein reductase] + Oxygen <=> Fustin + [Oxidized NADPH---hemoprotein reductase] + H2O (R08032, EC 1.14.14.82). Catalysed by flavonoid 3'-monooxygenase: 119295285, 119319554, 119322175, 119329613, 119338089, 119349858, 119366542.
  Liquiritigenin => Butin. Liquiritigenin + [Reduced NADPH---hemoprotein reductase] + Oxygen <=> Butin + [Oxidized NADPH---hemoprotein reductase] + H2O (R08002, EC 1.14.14.82). Catalysed by flavonoid 3'-monooxygenase: 119295285, 119319554, 119322175, 119329613, 119338089, 119349858, 119366542.
  Cinnamoyl-CoA => Pinocembrin chalcone. Cinnamoyl-CoA + 3 Malonyl-CoA <=> Pinocembrin chalcone + 4 CoA + 3 CO2 (R07987, EC 2.3.1.74). Catalysed by chalcone synthase: 119300036, 119300456, 119316879, 119316888, 119316897, 119316912, 119316920, 119316929, 119341264, 119349646, 119349729, 119352754, 119352759, 119352829, 119356930, 119357412, 119361794, 119361861, 119366176, 119366541.
  Pinocembrin chalcone <=> Pinocembrin (R07990, EC 5.5.1.6). Catalysed by chalcone isomerase: 119300945, 119303798, 119308464, 119312504, 119340807.
  Pinocembrin => Pinobanksin. Pinocembrin + 2-Oxoglutarate + Oxygen <=> Pinobanksin + Succinate + CO2 (R07993, EC 1.14.11.9). Catalysed by naringenin 3-dioxygenase: 119356708, 119365932, 119366543.
  Pinobanksin => Galangin. Pinobanksin + 2-Oxoglutarate + Oxygen <=> Galangin + Succinate + CO2 + H2O (R08082, EC 1.14.20.6). Catalysed by flavonol synthase: 119294168, 119304118, 119318079, FLS1.
  Cinnamoyl-CoA => p-Coumaroyl-CoA. Cinnamoyl-CoA + [Reduced NADPH---hemoprotein reductase] + Oxygen <=> p-Coumaroyl-CoA + [Oxidized NADPH---hemoprotein reductase] + H2O (R08815, EC 1.14.14.91). Catalysed by trans-cinnamate 4-monooxygenase: 119267500, 119269412, 119275330, 119277409, 119292174, 119304265, 119332146, 119335496, 119364280, 119367479.

[Compounds on the reference map, across all species]
p-Coumaroyl-CoA; Caffeoyl-CoA; Quercetin; Feruloyl-CoA; Naringenin; Cinnamoyl-CoA; Phloretin; Chlorogenate; Dihydrokaempferol; Fustin; Vitexin; Apigenin; Luteolin; Phlorizin; Taxifolin; Hesperetin; Dihydromyricetin; 4-Coumaroylshikimate; cis-3,4-Leucopelargonidin; Isosakuranetin; Eriodictyol; Kaempferol; Pelargonidin; Cyanidin; Leucocyanidin; Luteoforol; Delphinidin; Leucodelphinidin; Pentahydroxyflavanone; Naringenin chalcone; (+)-Catechin; Butein; Isoliquiritigenin; Naringenin 7-O-beta-D-glucoside; Afzelechin; Butin; (-)-Epicatechin; Fisetinidol-4beta-ol; Garbanzol; Homoeriodictyol; Liquiritigenin; Naringin; Neohesperidin; Pinobanksin; Pinocembrin; Sakuranetin; Chrysin; Galangin; Myricetin; Tricetin; 5-O-Caffeoylshikimic acid; 7,4'-Dihydroxyflavone; Apiforol; (+)-Gallocatechin; (-)-Epiafzelechin; (-)-Epigallocatechin; p-Coumaroyl quinic acid; Eriodictyol chalcone; Pinocembrin chalcone; Homoeriodictyol chalcone; Phlorizin chalcone; 2',4,4',6'-Tetrahydroxychalcone 4'-O-glucoside; 2',3,4,4',6'-Peptahydroxychalcone 4'-O-glucoside; Aureusidin 6-O-glucoside; Bracteatin 6-O-glucoside; 5-Deoxyleucopelargonidin; Desmethylxanthohumol; Xanthohumol; Pinobanksin 3-O-acetate; Pinostrobin; Hesperetin 7-O-glucoside; 8-C-Glucosylnaringenin; Dihydro-4-coumaroyl-CoA; 4-O-Methylxanthohumol

[Modules complete in this genome]
  Flavanone biosynthesis, phenylalanine => naringenin (M00137)
  Flavonoid biosynthesis, naringenin => pelargonidin (M00138)

[Related pathways]
  Phenylpropanoid biosynthesis; Anthocyanin biosynthesis; Flavone and flavonol biosynthesis
